Enterobactin biosynthesis in Acinetobacter genomosp. 33YU

Class: Siderophore biosynthesis. Proteins placed by automatic annotation (unreviewed entries).

Member. Genes: AC058_03750 (A0A1V2V3Q3)
  apo-[peptidyl-carrier protein] + CoA = holo-[peptidyl-carrier protein] + adenosine 3',5'-bisphosphate + H(+) [RHEA:46228]
  apo-[aryl-carrier protein] + CoA = holo-[aryl-carrier protein] + adenosine 3',5'-bisphosphate + H(+) [RHEA:48404]
